One subsystem of EMBL GEMs Amantichitinum ursilacus IGB 41, a genome-scale metabolic model of Amantichitinum ursilacus IGB 41: 3 reactions and 2 genes.
The model file names no subsystems; reactions are grouped by the subsystem or pathway that their identifiers have in BiGG, VMH, KEGG or MetaCyc, so a group may be only a fragment of its pathway.

reaction | equation | compartment | EC | gene rule | PMID
Glycerate kinase | ATP + (R)-Glycerate → 3-Phospho-D-glycerate + ADP + H+ | cytosol | 2.7.1.31 | WP_053936018.1 | -
Glycolate dehydrogenase (NAD) | Glyoxylate + H+ + NADH → Glycolate + NAD+ | cytosol | 1.1.1.79 | WP_053939981.1 | -
Glycolate dehydrogenase (NADP) | Glyoxylate + H+ + NADPH → Glycolate + NADP+ | cytosol | 1.1.1.79 | WP_053939981.1 | -

Genes: WP_053936018.1, WP_053939981.1

Subsystem: Glyoxylate Metabolism